Organism: Homo sapiens
Evidence: text mining, prediction, high-throughput screens or automatic expansion of pathway diagrams; not curated as such by hand

Text-mined or predicted regulation:
- Transcription factors without a cited paper, each regulates transcription of [this gene product]: CEBPA, CTCF, E2F4, FOXA1, GATA2, HNF4A, MITF, STAT1, TFAP2C [PAZAR, DoRothEA confidence D]; SP4 [ReMap, DoRothEA confidence D]

Target: CNN3
Identifier: Q15417
Protein name: Calponin-3